Schizosaccharomyces_pombe (Yeast-Species-GEMs, models): Starch and sucrose metabolism
Organism: Schizosaccharomyces pombe
16 reactions and 29 genes.

1. alpha,alpha-trehalase (r_0193), EC 3.2.1.28
   H2O + trehalose => 2 D-glucose  (vacuole)
   Genes: TREA_SCHPO

2. alpha-glucosidase (r_0198), EC 3.2.1.10, 3.2.1.20
   H2O + maltose => 2 D-glucose  (cytoplasm)
   Genes: MALT_SCHPO or YAJ1_SCHPO or AGLU_SCHPO or YFZB_SCHPO

3. hexokinase (D-glucose:ATP) (r_0534), EC 2.7.1.1, 2.7.1.2
   ATP + D-glucose => ADP + D-glucose 6-phosphate + H+  (cytoplasm)
   Genes: HXK2_SCHPO or HXK1_SCHPO

4. alpha,alpha-trehalose-phosphate synthase (UDP-forming) (r_0195), EC 2.4.1.15, 3.1.3.12
   D-glucose 6-phosphate + UDP-D-glucose => alpha,alpha-trehalose 6-phosphate + H+ + UDP  (cytoplasm)
   Genes: (TPS1_SCHPO and TPP1_SCHPO and TPSY_SCHPO) or (TPS1_SCHPO and TPP1_SCHPO and TPSX_SCHPO) or (TPS1_SCHPO and TPS2_SCHPO and TPSY_SCHPO) or (TPS1_SCHPO and TPS2_SCHPO and TPSX_SCHPO)

5. trehalose-phosphatase (r_1051), EC 2.4.1.15, 3.1.3.12
   alpha,alpha-trehalose 6-phosphate + H2O => phosphate + trehalose  (cytoplasm)
   Genes: (TPS1_SCHPO and TPP1_SCHPO and TPSY_SCHPO) or (TPS1_SCHPO and TPP1_SCHPO and TPSX_SCHPO) or (TPS1_SCHPO and TPS2_SCHPO and TPSY_SCHPO) or (TPS1_SCHPO and TPS2_SCHPO and TPSX_SCHPO)

6. alpha,alpha-trehalase (r_0194), EC 3.2.1.28
   H2O + trehalose => 2 D-glucose  (cytoplasm)
   Genes: TREA_SCHPO

7. glucose-6-phosphate isomerase (r_0467), EC 5.3.1.9
   D-glucose 6-phosphate <=> D-fructose 6-phosphate  (cytoplasm)
   Genes: G6PI_SCHPO

8. phosphoglucomutase (r_0888), EC 5.4.2.2
   D-glucose 6-phosphate <=> D-glucose 1-phosphate  (cytoplasm)
   Genes: PGM_SCHPO

9. UTP-glucose-1-phosphate uridylyltransferase (r_1084), EC 2.7.7.9
   D-glucose 1-phosphate + H+ + UTP <=> diphosphate + UDP-D-glucose  (cytoplasm)
   Genes: UGPA1_SCHPO or UGPA2_SCHPO

10. 1,3-beta-glucan synthase (r_0005), EC 2.4.1.34
   UDP-D-glucose [cytoplasm] => (1->3)-beta-D-glucan [cell envelope] + H+ [cytoplasm] + UDP [cytoplasm]
   Genes: (BGS3_SCHPO and ELOH1_SCHPO) or (BGS2_SCHPO and ELOH1_SCHPO) or (BGS4_SCHPO and ELOH1_SCHPO) or (BGS1_SCHPO and ELOH1_SCHPO) or BGS3_SCHPO or BGS2_SCHPO or BGS4_SCHPO or BGS1_SCHPO

11. exo-1,3-beta-glucan glucohydrase (r_0370), EC 3.2.1.58, 3.2.1.6
   (1->3)-beta-D-glucan + H2O => D-glucose  (extracellular)
   Genes: BGL2_SCHPO or EXG1_SCHPO or ENG1_SCHPO or ENG2_SCHPO

12. glucan 1,4-alpha-glucosidase, vacuole (r_0464), EC 3.2.1.3
   glycogen + H2O => D-glucose  (vacuole)
   Genes: AMYG_SCHPO

13. hexokinase (D-fructose:ATP) (r_0533), EC 2.7.1.1
   ATP + D-fructose => ADP + D-fructose 6-phosphate + H+  (cytoplasm)
   Genes: HXK1_SCHPO

14. hexokinase (D-mannose:ATP) (r_0535), EC 2.7.1.1
   ATP + D-mannose => ADP + D-mannose 6-phosphate + H+  (cytoplasm)
   Genes: HXK1_SCHPO

15. phosphopentomutase (r_0907), EC 5.4.2.2, 5.4.2.7
   alpha-D-ribose 1-phosphate(2-) <=> ribose-5-phosphate  (cytoplasm)
   Genes: PGM_SCHPO or PGM3_SCHPO

16. sucrose hydrolyzing enxyme (r_1024), EC 3.2.1.26
   H2O + sucrose => D-fructose + D-glucose  (extracellular)
   Genes: INVX_SCHPO or INV1_SCHPO

Genes: BGS3_SCHPO, ELOH1_SCHPO, BGS2_SCHPO, BGS4_SCHPO, BGS1_SCHPO, TREA_SCHPO, TPS1_SCHPO, TPP1_SCHPO, TPSY_SCHPO, TPSX_SCHPO, TPS2_SCHPO, MALT_SCHPO, YAJ1_SCHPO, AGLU_SCHPO, YFZB_SCHPO, BGL2_SCHPO, EXG1_SCHPO, ENG1_SCHPO, ENG2_SCHPO, AMYG_SCHPO, G6PI_SCHPO, HXK1_SCHPO, HXK2_SCHPO, PGM_SCHPO, PGM3_SCHPO, INVX_SCHPO, INV1_SCHPO, UGPA1_SCHPO, UGPA2_SCHPO